L-threonine degradation via oxydo-reductase pathway in Paraglaciecola hydrolytica

Class: Amino-acid degradation. Proteins placed by automatic annotation (unreviewed entries).

Sub-pathway: glycine from L-threonine
Step 1 of 2: L-threonine 3-dehydrogenase (EC 1.1.1.103). Genes: tdh (AX660_07110, A0A136A3I9)
  L-threonine + NAD(+) = (2S)-2-amino-3-oxobutanoate + NADH + H(+) [RHEA:13161]
Step 2 of 2: glycine C-acetyltransferase (EC 2.3.1.29). Genes: kbl (AX660_07115, A0A136A5N7)
  glycine + acetyl-CoA = (2S)-2-amino-3-oxobutanoate + CoA [RHEA:20736]
